L-asparagine biosynthesis in Cyphomyrmex costatus

Class: Amino-acid biosynthesis. Proteins placed by automatic annotation (unreviewed entries).

Sub-pathway: L-asparagine from L-aspartate (L-Gln route)
Step 1 of 1: asparagine synthase (glutamine-hydrolyzing) (EC 6.3.5.4). Genes: ALC62_08413 (A0A195CJ11)
  L-aspartate + L-glutamine + ATP + H2O = L-asparagine + L-glutamate + AMP + diphosphate + H(+) [RHEA:12228]
